GTF2H5: predicted functional interactions
Reactome functional interaction network. Organism: Homo sapiens.

- GTF2H5 has a predicted functional interaction (classifier score) with GTF2H2C (0.94), MED16 (0.91), MED17 (0.94), MED20 (0.94), MED23 (0.98), MED24 (0.91), MED26 (0.91), MED27 (0.91), MED4 (0.94).